Organism: Aureobasidium subglaciale EXF-2481. Proteins placed by automatic annotation (unreviewed entries).

Sub-pathway: myo-inositol from D-glucose 6-phosphate
Step 1 of 2: inositol-3-phosphate synthase (EC 5.5.1.4). Genes: AUEXF2481DRAFT_61110 (A0A074ZR54)
  D-glucose 6-phosphate = 1D-myo-inositol 3-phosphate [RHEA:10716]
Step 2 of 2: inositol-phosphate phosphatase (EC 3.1.3.25). Genes: AUEXF2481DRAFT_42903 (A0A074Y407), AUEXF2481DRAFT_41971 (A0A074YGN4), AUEXF2481DRAFT_38865 (A0A074YR79)
  a myo-inositol phosphate + H2O = myo-inositol + phosphate [RHEA:24056]

Pathway: myo-inositol biosynthesis (polyol metabolism) in Aureobasidium subglaciale EXF-2481.
